Bartonella bacilliformis KC583

Carbohydrate-active enzymes of this genome, by CAZy family (locus or protein name [GenBank protein]).
Taxonomy ID: 360095
Lineage: cellular organisms; Bacteria; Pseudomonadati; Pseudomonadota; Alphaproteobacteria; Hyphomicrobiales; Bartonellaceae; Bartonella; Bartonella bacilliformis
Glycoside Hydrolases (GH) in 8 proteins; GlycosylTransferases (GT) in 8 proteins; Carbohydrate Esterases (CE) in 1 proteins; Carbohydrate-Binding Modules (CBM) in 1 proteins

GH23
  BARBAKC583_0462 [ABM45438.1]
GH24
  BARBAKC583_0240 [ABM44851.1]
  BARBAKC583_1057 [ABM45215.1]
GH103
  BARBAKC583_0333 [ABM44845.1]
GHnc
  BARBAKC583_1317 [ABM45088.1]
  BARBAKC583_1124 [ABM45271.1]
GT4
  BARBAKC583_0983 [ABM45374.1]
GT19
  BARBAKC583_0594 [ABM44923.1]
GT28
  BARBAKC583_0947 [ABM45600.1]
GT30
  BARBAKC583_1204 [ABM45321.1]
GT51
  BARBAKC583_0803 [ABM44486.1]
  BARBAKC583_0121 [ABM45396.1]
GT84+GH189+GH94
  BARBAKC583_1306 [ABM44644.1]
GT119
  BARBAKC583_0948 (FtsW) [ABM45230.1]
CE11
  BARBAKC583_0940 [ABM45599.1]
CBM50
  BARBAKC583_0521 [ABM45262.1]